Organism: Elaeis guineensis
Source: MapMan bin assignment (PLAZA 5.0)

Genes assigned to this bin (2):
- p5.00_sc00057_p0072
- p5.00_sc00046_p0057

MapMan bin: Lipid metabolism > phytosterol biosynthesis > plant sterol pathway > obtusifoliol 14-alpha demethylase
Identifier: 5.5.1.2
Parent bin: Lipid metabolism > phytosterol biosynthesis > plant sterol pathway
